Organism: Virgibacillus chiguensis. Proteins placed by automatic annotation (unreviewed entries).

Sub-pathway: (S)-malate from isocitrate
Step 2 of 2: malate synthase (EC 2.3.3.9). Genes: glcB (SAMN05421807_12135, A0A1M5X4T9)
  glyoxylate + acetyl-CoA + H2O = (S)-malate + CoA + H(+) [RHEA:18181]

Pathway: glyoxylate cycle (carbohydrate metabolism) in Virgibacillus chiguensis.
